Organism: Rhodococcus triatomae. Proteins placed by automatic annotation (unreviewed entries).

Sub-pathway: L-threonine from L-aspartate
Step 1 of 5: aspartate kinase (EC 2.7.2.4). Genes: SAMN05444695_105261 (A0A1G8IFI2)
  L-aspartate + ATP = 4-phospho-L-aspartate + ADP [RHEA:23776]
Step 2 of 5: aspartate-semialdehyde dehydrogenase (EC 1.2.1.11). Genes: asd (SAMN05444695_105262, A0A1G8IFA5)
  L-aspartate 4-semialdehyde + phosphate + NADP(+) = 4-phospho-L-aspartate + NADPH + H(+) [RHEA:24284]
Step 3 of 5: homoserine dehydrogenase (EC 1.1.1.3). Genes: SAMN05444695_10921 (A0A1G8LVC5)
  L-homoserine + NAD(+) = L-aspartate 4-semialdehyde + NADH + H(+) [RHEA:15757]
  L-homoserine + NADP(+) = L-aspartate 4-semialdehyde + NADPH + H(+) [RHEA:15761]
Step 4 of 5: homoserine kinase (EC 2.7.1.39). Genes: thrB (SAMN05444695_10919, A0A1G8LVB5)
  L-homoserine + ATP = O-phospho-L-homoserine + ADP + H(+) [RHEA:13985]
Step 5 of 5: threonine synthase (EC 4.2.3.1). Genes: SAMN05444695_10920 (A0A1G8LV97)
  O-phospho-L-homoserine + H2O = L-threonine + phosphate [RHEA:10840]

Pathway: L-threonine biosynthesis (amino-acid biosynthesis) in Rhodococcus triatomae.
